# Tryptophan metabolism - Deinococcus taeanensis
KEGG pathway dtae00380
Organism: Deinococcus taeanensis (Prokaryotes > Bacteria > Deinococcota > Deinococcus)
Genes are placed on KEGG's reference pathway by orthology. The organism may not use every step.
Class: Metabolism > Amino acid metabolism

Reactions:
* L-Tryptophan => L-Formylkynurenine. L-Tryptophan + Oxygen <=> L-Formylkynurenine (R00678, EC 1.13.11.11). Catalysed by tryptophan 2,3-dioxygenase: LAJ19_18995.
* L-Formylkynurenine => L-Kynurenine. L-Formylkynurenine + H2O <=> Formate + L-Kynurenine (R01959, EC 3.5.1.9). Catalysed by arylformamidase: LAJ19_03715.
* 3-Hydroxy-L-kynurenine => 3-Hydroxyanthranilate. 3-Hydroxy-L-kynurenine + H2O <=> 3-Hydroxyanthranilate + L-Alanine (R02668, EC 3.7.1.3). Catalysed by kynureninase: kynU (LAJ19_19000).
* 5-Hydroxy-L-tryptophan => Serotonin. 5-Hydroxy-L-tryptophan <=> Serotonin + CO2 (R02701, EC 4.1.1.28). Catalysed by aromatic-L-amino-acid/L-tryptophan decarboxylase: LAJ19_18530.
* L-Tryptophan => Tryptamine. L-Tryptophan <=> Tryptamine + CO2 (R00685, EC 4.1.1.105, 4.1.1.28). Catalysed by aromatic-L-amino-acid/L-tryptophan decarboxylase: LAJ19_18530.
* 3-Hydroxyanthranilate => Cinnavalininate. 2 3-Hydroxyanthranilate + 4 Oxygen <=> Cinnavalininate + 2 Superoxide + 2 Hydrogen peroxide + 2 H+ (R02670, EC 1.11.1.6). Catalysed by catalase: LAJ19_00820.
* Indole-3-acetaldehyde => Indole-3-acetate. Indole-3-acetaldehyde + NAD+ + H2O <=> Indole-3-acetate + NADH + H+ (R02678, EC 1.2.1.3). Catalysed by aldehyde dehydrogenase (NAD+): LAJ19_11300.
* (Indol-3-yl)acetamide => Indole-3-acetate. (Indol-3-yl)acetamide + H2O <=> Indole-3-acetate + Ammonia (R03096, EC 3.5.1.4). Catalysed by amidase: LAJ19_06305, LAJ19_07625, LAJ19_16100.
* L-Formylkynurenine => Formylanthranilate. L-Formylkynurenine + H2O <=> Formylanthranilate + L-Alanine (R03936, EC 3.7.1.3). Catalysed by kynureninase: kynU.
* Formylanthranilate => Anthranilate. Formylanthranilate + H2O <=> Formate + Anthranilate (R00988, EC 3.5.1.9). Catalysed by arylformamidase: LAJ19_03715.
* L-Kynurenine => Anthranilate. L-Kynurenine + H2O <=> Anthranilate + L-Alanine (R00987, EC 3.7.1.3). Catalysed by kynureninase: kynU.
* 2-Oxoadipate => Glutaryl-CoA. 2-Oxoadipate + CoA + NAD+ <=> Glutaryl-CoA + CO2 + NADH + H+ (R01933, EC 1.2.1.-). Catalysed by dihydrolipoyl dehydrogenase: lpdA (LAJ19_00385), lpdA (LAJ19_12105); 2-oxoglutarate dehydrogenase E2 component (dihydrolipoamide succinyltransferase): odhB (LAJ19_11420).
* Glutaryl-CoA => Crotonoyl-CoA. Glutaryl-CoA + Electron-transferring flavoprotein <=> Crotonoyl-CoA + Reduced electron-transferring flavoprotein + CO2 (R02488, EC 1.3.8.6). Catalysed by glutaryl-CoA dehydrogenase: LAJ19_18795.
* Acetoacetyl-CoA => Acetyl-CoA. 2 Acetyl-CoA <=> CoA + Acetoacetyl-CoA (R00238, EC 2.3.1.9). Catalysed by acetyl-CoA C-acetyltransferase: LAJ19_04595, LAJ19_09820.
* 5-Hydroxy-N-formylkynurenine => 5-Hydroxykynurenine. 5-Hydroxy-N-formylkynurenine + H2O <=> 5-Hydroxykynurenine + Formate (R04911, EC 3.5.1.9). Catalysed by arylformamidase: LAJ19_03715.
* 5-Hydroxykynurenine => 5-Hydroxykynurenamine. 5-Hydroxykynurenamine + CO2 <=> 5-Hydroxykynurenine (R04909, EC 4.1.1.28). Catalysed by aromatic-L-amino-acid/L-tryptophan decarboxylase: LAJ19_18530.
* 5-Hydroxyindoleacetaldehyde => 5-Hydroxyindoleacetate. 5-Hydroxyindoleacetaldehyde + NAD+ + H2O <=> 5-Hydroxyindoleacetate + H+ + NADH (R04903, EC 1.2.1.3). Catalysed by aldehyde dehydrogenase (NAD+): LAJ19_11300.
